Glycerophospholipid metabolism - Heyndrickxia oleronia
KEGG pathway bou00564
Organism: Heyndrickxia oleronia (Prokaryotes > Bacteria > Bacilli > Heyndrickxia)
Derived from the reference map by orthology, which does not show that the pathway is active here.
Class: Metabolism > Lipid metabolism

## Phosphatidylethanolamine (PE) biosynthesis, PA => PS => PE (module M00093, complete in this genome)
1) Phosphatidate => CDP-diacylglycerol. CTP + Phosphatidate <=> Diphosphate + CDP-diacylglycerol (R01799, EC 2.7.7.41). Catalysed by phosphatidate cytidylyltransferase: I5818_15640.
2) CDP-diacylglycerol => Phosphatidylserine. CDP-diacylglycerol + L-Serine <=> CMP + Phosphatidylserine (R01800, EC 2.7.8.8). Catalysed by CDP-diacylglycerol---serine O-phosphatidyltransferase: pssA (I5818_09055).
3) Phosphatidylserine => Phosphatidylethanolamine. Phosphatidylserine <=> Phosphatidylethanolamine + CO2 (R02055, EC 4.1.1.65). Catalysed by phosphatidylserine decarboxylase: I5818_09060.

## Further reactions
- 1,2-Diacyl-sn-glycerol => Phosphatidate. ATP + 1,2-Diacyl-sn-glycerol <=> ADP + Phosphatidate (R02240, EC 2.7.1.107). Catalysed by diacylglycerol kinase (ATP): I5818_07835, I5818_23635.
- sn-Glycero-3-phosphocholine => sn-Glycerol 3-phosphate + Choline. sn-Glycero-3-phosphocholine + H2O <=> Choline + sn-Glycerol 3-phosphate (R01030, EC 3.1.4.46). Catalysed by glycerophosphoryl diester phosphodiesterase: I5818_03960, I5818_03965, I5818_09720.
- sn-Glycerol 3-phosphate <=> Glycerone phosphate. sn-Glycerol 3-phosphate + NAD+ <=> Glycerone phosphate + NADH + H+ (R00842, EC 1.1.1.94). Catalysed by glycerol-3-phosphate dehydrogenase (NAD(P)+): I5818_10320.
- 1-Acyl-sn-glycerol 3-phosphate => Phosphatidate. Phosphatidate + CoA <=> 1-Acyl-sn-glycerol 3-phosphate + Acyl-CoA (R02241, EC 2.3.1.51). Catalysed by 1-acyl-sn-glycerol-3-phosphate acyltransferase: I5818_10295, I5818_15070.
- sn-Glycerol 1-phosphate => Heptaprenylglyceryl phosphate. sn-Glycerol 1-phosphate + all-trans-Heptaprenyl diphosphate <=> Heptaprenylglyceryl phosphate + Diphosphate (R12699, EC 2.5.1.-). Catalysed by heptaprenylglyceryl phosphate synthase: I5818_23730.
- Heptaprenylglycerol => Diacetylheptaprenylglycerol. Heptaprenylglycerol + 2 Acetyl-CoA <=> Diacetylheptaprenylglycerol + 2 CoA (R12701, EC 2.3.1.-). Catalysed by heptaprenylglycerol acetyltransferase: I5818_06640.
- sn-Glycerol 3-phosphate <=> Glycerone phosphate. sn-Glycerol 3-phosphate + NADP+ <=> Glycerone phosphate + NADPH + H+ (R00844, EC 1.1.1.94). Catalysed by glycerol-3-phosphate dehydrogenase (NAD(P)+): I5818_10320.
- sn-Glycerol 3-phosphate <=> Glycerone phosphate. sn-Glycerol 3-phosphate + FAD <=> Glycerone phosphate + FADH2 (R00848, EC 1.1.5.3). Catalysed by glycerol-3-phosphate dehydrogenase: I5818_18090.
- sn-Glycerol 3-phosphate => CDP-glycerol. CTP + sn-Glycerol 3-phosphate <=> Diphosphate + CDP-glycerol (R00856, EC 2.7.7.39). Catalysed by glycerol-3-phosphate cytidylyltransferase: tagD (I5818_06575).
- sn-Glycerol 3-phosphate => 1-Acyl-sn-glycerol 3-phosphate. Acyl phosphate + sn-Glycerol 3-phosphate <=> 1-Acyl-sn-glycerol 3-phosphate + Orthophosphate (R12241, EC 2.3.1.275). Catalysed by acyl phosphate:glycerol-3-phosphate acyltransferase: plsY (I5818_12520), I5818_15525.
- sn-Glycero-3-phosphoethanolamine => Ethanolamine + sn-Glycerol 3-phosphate. sn-Glycero-3-phosphoethanolamine + H2O <=> Ethanolamine + sn-Glycerol 3-phosphate (R01470, EC 3.1.4.46). Catalysed by glycerophosphoryl diester phosphodiesterase: I5818_03960, I5818_03965, I5818_09720.
- CDP-diacylglycerol => Phosphatidylglycerophosphate. CDP-diacylglycerol + sn-Glycerol 3-phosphate <=> CMP + Phosphatidylglycerophosphate (R01801, EC 2.7.8.5). Catalysed by CDP-diacylglycerol---glycerol-3-phosphate 3-phosphatidyltransferase: pgsA (I5818_15435).
- Phosphatidylglycerol => Cardiolipin. 2 Phosphatidylglycerol <=> Cardiolipin + Glycerol (R07390, EC 2.7.8.-). Catalysed by cardiolipin synthase A/B: cls (I5818_06330), cls (I5818_24665).

## Other genes on the map
- I5818_07735: alpha/beta hydrolase [K01048; EC 3.1.1.5]

## Modules complete in this genome
- Phosphatidylethanolamine (PE) biosynthesis, PA => PS => PE (M00093)
